GMP biosynthesis via salvage pathway in Martelella lutilitoris

Class: Purine metabolism. Proteins placed by automatic annotation (unreviewed entries).

Sub-pathway: GMP from guanine
Step 1 of 1: hypoxanthine phosphoribosyltransferase (EC 2.4.2.8); xanthine phosphoribosyltransferase (EC 2.4.2.22). Genes: gpt (FF124_19450, A0A5C4JKQ4)
  GMP + diphosphate = guanine + 5-phospho-alpha-D-ribose 1-diphosphate [RHEA:25424]
  IMP + diphosphate = hypoxanthine + 5-phospho-alpha-D-ribose 1-diphosphate [RHEA:17973]
  XMP + diphosphate = xanthine + 5-phospho-alpha-D-ribose 1-diphosphate [RHEA:10800]
